Pathway: triamterene pharmacodynamics pathway
Species: Rattus rattus
Database: Rat Genome Database Pathway Ontology annotations
Description: The pathway of triamterene-target interaction and of the biochemical or physiological responses to drug. The drug blocks the epithelial sodium channels and is used in the treatment of hypertension. Genetic variations can cause differences in the response of the organism to the drug.
Identifier: PW:0001792
Parent terms: is a triamterene drug pathway
Evidence codes: ISO sequence orthology

Genes annotated directly: ISO from SMPDB (30):
Aqp3, Slc12a6, Slc12a3, Fxyd2, Scnn1b, Slc3a1, Slc12a1, Slc7a8, Atp1b2, Slc7a5, Slc22a2, Slc22a6, Atp1b4, Scnn1g, Scnn1a, Slc38a4, Nr3c2, Aqp2, Slc7a6, Slc6a20, Atp1a3, Slc1a1, Atp1a1, Atp1b3, Atp1b1,
Slc3a2, Slc14a2, Slc7a7, Aqp1, Slc7a9
